Organism: Pseudocercospora eumusae. Proteins placed by automatic annotation (unreviewed entries).

Sub-pathway: CTP from UDP
Step 2 of 2: CTP synthase (glutamine hydrolyzing) (EC 6.3.4.2). Genes: AC578_10474 (A0A139GYP9)
  UTP + L-glutamine + ATP + H2O = CTP + L-glutamate + ADP + phosphate + 2 H(+) [RHEA:26426]

Pathway: CTP biosynthesis via de novo pathway (pyrimidine metabolism) in Pseudocercospora eumusae.
